TCA cycle, glyoxylate bypass in Luteibacter rhizovicinus DSM 16549 LJ96

Genome GCF_001887595.1 (Gammaproteobacteria); 2 of 2 orthologous groups present.

- AceA, Isocitrate lyase (COG2224; EC 4.1.3.1): BJI69_RS05710 (WP_244465216.1, 430 aa)
  D-threo-isocitrate = glyoxylate + succinate
- AceB, Malate synthase (COG2225; EC 2.3.3.9): BJI69_RS05705 (WP_046966487.1, 532 aa)
  glyoxylate + acetyl-CoA + H2O = (S)-malate + CoA + H(+)
